GMP biosynthesis in Pontixanthobacter aquaemixtae

Class: Purine metabolism. Proteins placed by automatic annotation (unreviewed entries).

Sub-pathway: GMP from XMP (L-Gln route)
Step 1 of 1: GMP synthase (glutamine-hydrolyzing) (EC 6.3.5.2). Genes: guaA (GRI41_12510, A0A844ZTL5)
  XMP + L-glutamine + ATP + H2O = GMP + L-glutamate + AMP + diphosphate + 2 H(+) [RHEA:11680]
